Organism: Acidiferrobacter thiooxydans. Proteins placed by automatic annotation (unreviewed entries).

Sub-pathway: AMP from IMP
Step 1 of 2: adenylosuccinate synthase (EC 6.3.4.4). Genes: purA (C4900_09640, A0A1C2FYX7)
  IMP + L-aspartate + GTP = N(6)-(1,2-dicarboxyethyl)-AMP + GDP + phosphate + 2 H(+) [RHEA:15753]
Step 2 of 2: adenylosuccinate lyase (EC 4.3.2.2). Genes: C4900_09140 (A0A368HFR7)
  N(6)-(1,2-dicarboxyethyl)-AMP = fumarate + AMP [RHEA:16853]
  (2S)-2-[5-amino-1-(5-phospho-beta-D-ribosyl)imidazole-4-carboxamido]succinate = 5-amino-1-(5-phospho-beta-D-ribosyl)imidazole-4-carboxamide + fumarate [RHEA:23920]

Pathway: AMP biosynthesis via de novo pathway (purine metabolism) in Acidiferrobacter thiooxydans.
